Galactose metabolism in Corynebacterium diphtheriae NCTC 13129

Class: Carbohydrate metabolism. Proteins placed by automatic annotation (unreviewed entries).

Member: UDP-glucose--hexose-1-phosphate uridylyltransferase (EC 2.7.7.12). Genes: galT (DIP1014, Q6NHW6)
  alpha-D-galactose 1-phosphate + UDP-alpha-D-glucose = alpha-D-glucose 1-phosphate + UDP-alpha-D-galactose [RHEA:13989]
